Pathway: Acute myeloid leukemia - Phascolarctos cinereus (koala)
KEGG pathway pcw05221
Organism: Phascolarctos cinereus (koala) (Eukaryotes > Animals > Mammals > other Metatheria)
The steps and any description are KEGG's general ones. This genome's genes are matched to them by orthology.
Class: Human Diseases > Cancer: specific types

Acute myeloid leukemia (AML) is a disease that is characterized by uncontrolled proliferation of clonal neoplastic cells and accumulation in the bone marrow of blasts with an impaired differentiation program. AML accounts for approximately 80% of all adult leukemias and remains the most common cause of leukemia death. Two major types of genetic events have been described that are crucial for leukemic transformation. A proposed necessary first event is disordered cell growth and upregulation of cell survival genes. The most common of these activating events were observed in the RTK Flt3, in N-Ras and K-Ras, in Kit, and sporadically in other RTKs. Alterations in myeloid transcription factors governing hematopoietic differentiation provide second necessary event for leukemogenesis. Transcription factor fusion proteins such as AML-ETO, PML-RARalpha or PLZF-RARalpha block myeloid cell differentiation by repressing target genes. In other cases, the transcription factors themselves are mutated.

Interactions and regulation (reference wiring, genes placed by orthology)
  KIT activates PIK3CA group (PIK3CA, PIK3CB, PIK3CD, PIK3R2, PIK3R1, PIK3R3), GRB2 and STAT3/STAT5B/110198414 [STAT5A].
  GRB2 activates SOS2/SOS1.
  SOS2/SOS1 activates HRAS group (HRAS, KRAS, NRAS, 110203410 [NRAS], 110203411 [NRAS], 110202309 [NRAS]).
  HRAS group activates PIK3CA group and BRAF/RAF1/ARAF.
  PIK3CA group is linked to AKT3/AKT2/AKT1 via Phosphatidylinositol-3,4,5-trisphosphate.
  AKT3/AKT2/AKT1 activates CHUK/IKBKB/IKBKG and MTOR by phosphorylation.
  AKT3/AKT2/AKT1 inhibits BAD by phosphorylation.
  CHUK/IKBKB/IKBKG acts indirectly on NFKB1/RELA.
  MTOR activates RPS6KB1/RPS6KB2.
  MTOR inhibits EIF4EBP1.
  BRAF/RAF1/ARAF activates MAP2K1/MAP2K2 by phosphorylation.
  MAP2K1/MAP2K2 activates MAPK3/MAPK1 by phosphorylation.
  STAT3/STAT5B/110198414 [STAT5A] induces expression of PIM1 and PIM2.
  FLT3 activates PIK3CA group, GRB2 and STAT3/STAT5B/110198414 [STAT5A].
  FLT3 inhibits CEBPA and SPI1.
  SPI1 has lost its interaction with CD14 and LOC110220501.
  CEBPA has lost its interaction with PER2.
  NRAS group (NRAS, 110203410 [NRAS], 110203411 [NRAS], 110202309 [NRAS]) activates PIK3CA group and BRAF/RAF1/ARAF.
  KRAS activates PIK3CA group and BRAF/RAF1/ARAF.
  RUNX1 has lost its interaction with CSF1R, MPO and CSF2.
  RUNX1/RUNX1T1 inhibits CEBPA and SPI1.
  RUNX1/RUNX1T1 induces expression of JUP.
  JUP induces expression of CCND1, MYC and PPARD.
  JUP binds TCF7 group (TCF7, TCF7L1, TCF7L2, LEF1).
  SPI1 has lost its interaction with CSF1R.
  RARA/PML induces expression of CCNA2/CCNA1/110220000 [CCNA], JUP, RARA/ZBTB16 and MYC.
  RARA/PML inhibits SPI1.
  RARA/PML represses expression of CEBPE and BCL2A1.
  RARA/ZBTB16 induces expression of CCNA2/CCNA1/110220000 [CCNA] and JUP.
  RARA/ZBTB16 represses expression of DUSP6.

Genes
  KIT (110200157): mast/stem cell growth factor receptor Kit isoform X1 [K05091; EC 2.7.10.1]
  FLT3 (110215617): receptor-type tyrosine-protein kinase FLT3 isoform X1 [K05092; EC 2.7.10.1]
  PIK3CA (110204454): phosphatidylinositol 4,5-bisphosphate 3-kinase catalytic subunit alpha isoform [K00922; EC 2.7.1.153]
  PIK3CB (110208219): phosphatidylinositol 4,5-bisphosphate 3-kinase catalytic subunit beta isoform isoform X1 [K00922; EC 2.7.1.153]
  PIK3CD (110199476): phosphatidylinositol 4,5-bisphosphate 3-kinase catalytic subunit delta isoform [K00922; EC 2.7.1.153]
  PIK3R2 (110223395): phosphatidylinositol 3-kinase regulatory subunit beta [K02649]
  PIK3R1 (110216530): phosphatidylinositol 3-kinase regulatory subunit alpha isoform X1 [K02649]
  PIK3R3 (110209293): phosphatidylinositol 3-kinase regulatory subunit gamma [K02649]
  AKT3 (110205475): RAC-gamma serine/threonine-protein kinase isoform X1 [K04456; EC 2.7.11.1]
  AKT2 (110202713): RAC-beta serine/threonine-protein kinase [K04456; EC 2.7.11.1]
  AKT1 (110203042): LOW QUALITY PROTEIN: RAC-alpha serine/threonine-protein kinase [K04456; EC 2.7.11.1]
  CHUK (110213919): inhibitor of nuclear factor kappa-B kinase subunit alpha isoform X1 [K04467; EC 2.7.11.10]
  IKBKB (110196387): inhibitor of nuclear factor kappa-B kinase subunit beta isoform X1 [K07209; EC 2.7.11.10]
  IKBKG (110200334): NF-kappa-B essential modulator isoform X1 [K07210]
  NFKB1 (110209686): LOW QUALITY PROTEIN: nuclear factor NF-kappa-B p105 subunit [K02580]
  RELA (110195563): transcription factor p65 isoform X1 [K04735]
  BAD (110195467): bcl2-associated agonist of cell death isoform X1 [K02158]
  MTOR (110199207): LOW QUALITY PROTEIN: serine/threonine-protein kinase mTOR [K07203; EC 2.7.11.1]
  EIF4EBP1 (110207589): eukaryotic translation initiation factor 4E-binding protein 1 [K07205]
  RPS6KB1 (110212045): ribosomal protein S6 kinase beta-1 isoform X1 [K04688; EC 2.7.11.1]
  RPS6KB2 (110195494): ribosomal protein S6 kinase beta-2 isoform X1 [K04688; EC 2.7.11.1]
  GRB2 (110219266): growth factor receptor-bound protein 2 [K04364]
  SOS2 (110211774): son of sevenless homolog 2 [K03099]
  SOS1 (110201388): LOW QUALITY PROTEIN: son of sevenless homolog 1 [K03099]
  HRAS (110202954): GTPase HRas isoform X1 [K02833]
  NRAS (110219182): GTPase NRas [K07828]
  110203410: GTPase NRas-like [K07828]
  110203411: GTPase HRas-like [K07828]
  110202309: GTPase HRas-like [K07828]
  KRAS (110193352): GTPase KRas isoform X1 [K07827]
  ARAF (110201017): LOW QUALITY PROTEIN: serine/threonine-protein kinase A-Raf [K08845; EC 2.7.11.1]
  BRAF (110216339): serine/threonine-protein kinase B-raf isoform X1 [K04365; EC 2.7.11.1]
  RAF1 (110204892): RAF proto-oncogene serine/threonine-protein kinase isoform X1 [K04366; EC 2.7.11.1]
  MAP2K1 (110205943): dual specificity mitogen-activated protein kinase kinase 1 [K04368; EC 2.7.12.2]
  MAP2K2 (110197417): dual specificity mitogen-activated protein kinase kinase 2 [K04369; EC 2.7.12.2]
  MAPK3 (110221918): mitogen-activated protein kinase 3 [K04371; EC 2.7.11.24]
  MAPK1 (110215167): LOW QUALITY PROTEIN: mitogen-activated protein kinase 1 [K04371; EC 2.7.11.24]
  STAT3 (110198372): signal transducer and activator of transcription 3 isoform X1 [K04692]
  110198414: LOW QUALITY PROTEIN: signal transducer and activator of transcription 5A-like [K11223]
  STAT5B (110198412): signal transducer and activator of transcription 5B isoform X1 [K11224]
  PIM1 (110217282): LOW QUALITY PROTEIN: serine/threonine-protein kinase pim-1 [K04702; EC 2.7.11.1]
  PIM2 (110201095): serine/threonine-protein kinase pim-2 [K08806; EC 2.7.11.1]
  RUNX1 (110214791): runt-related transcription factor 1 isoform X1 [K08367]
  CSF1R (110192877): macrophage colony-stimulating factor 1 receptor [K05090; EC 2.7.10.1]
  MPO (110212135): myeloperoxidase-like [K10789; EC 1.11.2.2]
  CSF2 (110211657): granulocyte-macrophage colony-stimulating factor-like [K05427]
  RUNX1T1 (110198542): protein CBFA2T1 isoform X1 [K10053]
  PML (110214069): protein PML isoform X1 [K10054; EC 2.3.2.-]
  RARA (110215735): retinoic acid receptor alpha isoform X1 [K08527]
  ZBTB16 (110210661): zinc finger and BTB domain-containing protein 16 isoform X1 [K10055]
  CEBPA (110207402): CCAAT/enhancer-binding protein alpha [K09055]
  PER2 (110198036): LOW QUALITY PROTEIN: period circadian protein homolog 2 [K02633]
  SPI1 (110223926): transcription factor PU.1 isoform X1 [K09438]
  CD14 (110220949): monocyte differentiation antigen CD14 [K04391]
  LOC110220501 (110220501): integrin alpha-M-like isoform X1 [K06461]
  CEBPE (110192738): CCAAT/enhancer-binding protein epsilon [K10051]
  BCL2A1 (110193775): bcl-2-related protein A1 isoform X1 [K02162]
  CCNA2 (110222963): cyclin-A2 [K06627]
  CCNA1 (110195227): LOW QUALITY PROTEIN: cyclin-A1 [K06627]
  110220000: LOW QUALITY PROTEIN: cyclin-A2-like [K06627]
  MYC (110216083): myc proto-oncogene protein [K04377]
  DUSP6 (110213205): LOW QUALITY PROTEIN: dual specificity protein phosphatase 6 [K21946; EC 3.1.3.16, 3.1.3.48]
  JUP (110198453): LOW QUALITY PROTEIN: junction plakoglobin [K10056]
  TCF7 (110211723): transcription factor 7 isoform X1 [K02620]
  TCF7L1 (110196343): transcription factor 7-like 1 isoform X1 [K04490]
  TCF7L2 (110209517): transcription factor 7-like 2 isoform X1 [K04491]
  LEF1 (110218610): lymphoid enhancer-binding factor 1 isoform X1 [K04492]
  CCND1 (110197171): G1/S-specific cyclin-D1 [K04503]
  PPARD (110217221): peroxisome proliferator-activated receptor delta isoform X1 [K04504]

Compounds on the reference map, across all species
Phosphatidylinositol-3,4,5-trisphosphate

Related pathways
  MAPK signaling pathway; Cell cycle; mTOR signaling pathway; PI3K-Akt signaling pathway; Apoptosis; JAK-STAT signaling pathway; Hematopoietic cell lineage
